Pathway: Nicotinate and nicotinamide metabolism - Acidipropionibacterium jensenii
KEGG pathway aji00760
Organism: Acidipropionibacterium jensenii (Prokaryotes > Bacteria > Actinomycetota > Acidipropionibacterium)
Genes are placed on KEGG's reference pathway by orthology. The organism may not use every step.
Only part of this genome's gene assignments is listed here.
Class: Metabolism > Metabolism of cofactors and vitamins

[NAD biosynthesis, aspartate => quinolinate => NAD (module M00115, complete in this genome)]
(1) L-Aspartate => Iminoaspartate. L-Aspartate + Oxygen <=> Iminoaspartate + Hydrogen peroxide (R00481, EC 1.4.3.16). Catalysed by L-aspartate oxidase: nadB (C0Z10_07530).
(2) Iminoaspartate => Quinolinate. Quinolinate + 2 H2O + Orthophosphate <=> Iminoaspartate + Glycerone phosphate (R04292, EC 2.5.1.72). Catalysed by quinolinate synthase: C0Z10_07525.
(3) Quinolinate => Nicotinate D-ribonucleotide. Nicotinate D-ribonucleotide + Diphosphate + CO2 <=> Quinolinate + 5-Phospho-alpha-D-ribose 1-diphosphate (R03348, EC 2.4.2.19). Catalysed by nicotinate-nucleotide pyrophosphorylase (carboxylating): C0Z10_07535.
(4) Nicotinate D-ribonucleotide <=> Deamino-NAD+. ATP + Nicotinate D-ribonucleotide <=> Diphosphate + Deamino-NAD+ (R03005, EC 2.7.7.1, 2.7.7.18). Catalysed by nicotinate-nucleotide adenylyltransferase: C0Z10_08205; HTH-type transcriptional regulator, transcriptional repressor of NAD biosynthesis genes: C0Z10_04085.
(5) Deamino-NAD+ => NAD+. ATP + Deamino-NAD+ + Ammonia <=> AMP + Diphosphate + NAD+ (R00189, EC 6.3.1.5). Catalysed by NAD+ synthase: nadE (C0Z10_05790). Alternatively: ATP + Deamino-NAD+ + L-Glutamine + H2O <=> AMP + Diphosphate + NAD+ + L-Glutamate (R00257, EC 6.3.5.1). Catalysed by NAD+ synthase (glutamine-hydrolysing): C0Z10_13125.

[Further reactions]
Succinate semialdehyde => Succinate. Succinate semialdehyde + NAD+ + H2O <=> Succinate + NADH + H+ (R00713, EC 1.2.1.16). Catalysed by succinate-semialdehyde dehydrogenase / glutarate-semialdehyde dehydrogenase: C0Z10_00755, C0Z10_00990.
Succinate semialdehyde => Succinate. Succinate semialdehyde + NADP+ + H2O <=> Succinate + NADPH + H+ (R00714, EC 1.2.1.16, 1.2.1.79). Catalysed by succinate-semialdehyde dehydrogenase / glutarate-semialdehyde dehydrogenase: C0Z10_00755, C0Z10_00990.
Nicotinate D-ribonucleotide <=> Nicotinate. Nicotinate D-ribonucleotide + Diphosphate + ADP + Orthophosphate <=> Nicotinate + 5-Phospho-alpha-D-ribose 1-diphosphate + ATP + H2O + H+ (R01724, EC 6.3.4.21). Catalysed by nicotinate phosphoribosyltransferase: C0Z10_03860.
Nicotinate D-ribonucleotide => Nicotinate D-ribonucleoside. Nicotinate D-ribonucleotide + H2O <=> Nicotinate D-ribonucleoside + Orthophosphate (R03346, EC 3.1.3.5). Catalysed by 5'-nucleotidase: C0Z10_02655.
Nicotinate D-ribonucleoside <=> Nicotinate. Nicotinate D-ribonucleoside + Orthophosphate <=> Nicotinate + alpha-D-Ribose 1-phosphate + H+ (R02295, EC 2.4.2.1). Catalysed by purine-nucleoside phosphorylase: C0Z10_03690.
Deamino-NAD+ => Nicotinate D-ribonucleotide. Deamino-NAD+ + H2O <=> AMP + Nicotinate D-ribonucleotide (R03004, EC 3.6.1.22). Catalysed by NAD+ diphosphatase: C0Z10_05495.
Nicotinamide => Nicotinate. Nicotinamide + H2O <=> Nicotinate + Ammonia (R01268, EC 3.5.1.19). Catalysed by nicotinamidase/pyrazinamidase: C0Z10_09360.
NAD+ => Nicotinamide D-ribonucleotide. NAD+ + H2O <=> AMP + Nicotinamide D-ribonucleotide (R00103, EC 3.6.1.22). Catalysed by NAD+ diphosphatase: C0Z10_05495.
Nicotinamide D-ribonucleotide <=> NAD+. ATP + Nicotinamide D-ribonucleotide <=> Diphosphate + NAD+ (R00137, EC 2.7.7.1, 2.7.7.18). Catalysed by nicotinate-nucleotide adenylyltransferase: C0Z10_08205; HTH-type transcriptional regulator, transcriptional repressor of NAD biosynthesis genes: C0Z10_04085.
NAD+ => NADP+. ATP + NAD+ <=> ADP + NADP+ (R00104, EC 2.7.1.23). Catalysed by NAD+ kinase: C0Z10_05090.
NAD+ => Nicotinamide. NAD+ + Histone N6-acetyl-L-lysine + H2O <=> Nicotinamide + Histone-L-lysine + O-Acetyl-ADP-ribose + H+ (R10633, EC 2.3.1.286). Catalysed by NAD-dependent protein deacetylase/lipoamidase: C0Z10_01520.
NAD+ => Nicotinamide. NAD+ + Protein N6-acetyl-L-lysine + H2O <=> Nicotinamide + Protein lysine + O-Acetyl-ADP-ribose + H+ (R10634, EC 2.3.1.286). Catalysed by NAD-dependent protein deacetylase/lipoamidase: C0Z10_01520.
NAD+ <=> NADP+. NADPH + NAD+ + H+ <=> NADP+ + NADH + H+ (R13176, EC 7.1.1.1). Catalysed by proton-translocating NAD(P)+ transhydrogenase subunit alpha: C0Z10_09095; proton-translocating NAD(P)+ transhydrogenase subunit beta: pntB (C0Z10_09090).
Nicotinamide D-ribonucleotide => Nicotinate D-ribonucleotide. Nicotinamide D-ribonucleotide + H2O <=> Nicotinate D-ribonucleotide + Ammonia (R02322, EC 3.5.1.42). Catalysed by nicotinamide-nucleotide amidase: C0Z10_07245.
Nicotinamide D-ribonucleotide => Nicotinamide-beta-riboside. Nicotinamide D-ribonucleotide + H2O <=> Nicotinamide-beta-riboside + Orthophosphate (R02323, EC 3.1.3.5). Catalysed by 5'-nucleotidase: C0Z10_02655.
Nicotinamide-beta-riboside <=> Nicotinamide. Nicotinamide-beta-riboside + Orthophosphate <=> Nicotinamide + alpha-D-Ribose 1-phosphate (R02294, EC 2.4.2.1). Catalysed by purine-nucleoside phosphorylase: C0Z10_03690.
Nicotinamide-beta-riboside => Nicotinamide D-ribonucleotide. ATP + Nicotinamide-beta-riboside <=> ADP + Nicotinamide D-ribonucleotide (R02324, EC 2.7.1.22). Catalysed by HTH-type transcriptional regulator, transcriptional repressor of NAD biosynthesis genes: C0Z10_04085.

[Modules complete in this genome]
NAD biosynthesis, aspartate => quinolinate => NAD (M00115)
